Cellular respiration > oxidative phosphorylation > cytochrome c > CCM cytochrome c maturation system (system I) > apocytochrome-heme assembly complex > component CcmFn
Digitaria exilis, MapMan bin assignment (PLAZA 5.0)

Identifier: 2.4.4.2.3.2
Parent bin: Cellular respiration > oxidative phosphorylation > cytochrome c > CCM cytochrome c maturation system (system I) > apocytochrome-heme assembly complex

Genes assigned to this bin (1):
- DexiUA01G0008470
